KLHL40: predicted functional interactions
Reactome functional interaction network. Organism: Homo sapiens.

KLHL40 has a predicted functional interaction (classifier score) with KLHL41 (0.95), LMOD3 (0.92).